# Anxa6
Organism: Rattus norvegicus (translated from human by orthology)
Evidence: text mining, prediction, high-throughput screens or automatic expansion of pathway diagrams; not curated as such by hand
Identifier: A0A8I6G4G4

Text-mined or predicted regulation:
E2f4 regulates transcription of Anxa6 [HTRIdb, PAZAR, DoRothEA confidence D; PMID 17531812]
Transcription factors without a cited paper, each regulates transcription of Anxa6: A0A0G2JXN7, Arid3a, Atf2, Batf, Bcl11a, Bcl6, Clock, Crem, Ebf1, Maf, Mef2a, Mef2c, Nfkb1, Nfkb2, Pax5, Rbpj, Relb, Runx3, Smad1, Tcf3 [ReMap, DoRothEA confidence D]; A0A8I5ZMQ8, Egr1, Esr1, Ets1, Fos, Hnf4a, Tal1, Tfap2c, Zfp263 [PAZAR, DoRothEA confidence D]; Esr2 [JASPAR, ReMap, DoRothEA confidence C]; Foxa1 [ENCODE-proximal, PAZAR, DoRothEA confidence D]